AGORA2 Klebsiella oxytoca ERR2221399: Pyrimidine catabolism
Organism: Klebsiella oxytoca ERR2221399
14 reactions and 12 genes.
Reactions are grouped by the subsystem they have in other AGORA2 strains.

1. Beta-Ureidopropionase (D-3-Amino-Isobutanoate Forming) (BUP2)
   3-Ureidoisobutyrate + H2O + 2 H+ => D-3-Amino-isobutanoate + CO2 + Ammonium  (cytoplasm)
   Genes: ERR2221399.contigs.RAST.CDS.998 or ERR2221399.contigs.RAST.CDS.201

2. Cytosine Deaminase (CSND), EC 3.5.4.1
   cytosine + H2O + H+ => Ammonium + uracil  (cytoplasm)
   Genes: ERR2221399.contigs.RAST.CDS.4137 or ERR2221399.contigs.RAST.CDS.899

3. Pyrimidine-Nucleoside Phosphorylase (Uracil) (PYNP2r), EC 2.4.2.2, 2.4.2.3
   phosphate + Uridine <=> alpha-D-Ribose 1-phosphate + uracil  (cytoplasm)
   Genes: ERR2221399.contigs.RAST.CDS.661

4. DUTP Diphosphatase (DUTPDP), EC 3.6.1.-, 3.6.1.23, 3.6.1.9
   dUTP + H2O => dUMP + H+ + Diphosphate  (cytoplasm)
   Genes: ERR2221399.contigs.RAST.CDS.5750

5. 5-Nucleotidase (dUMP) (NTD1), EC 3.1.3.5, 3.1.3.89
   dUMP + H2O => Deoxyuridine + phosphate  (cytoplasm)
   Genes: ERR2221399.contigs.RAST.CDS.1684 or ERR2221399.contigs.RAST.CDS.2737 or ERR2221399.contigs.RAST.CDS.3075 or ERR2221399.contigs.RAST.CDS.5364

6. 5-Methylcytosine aminohydrolase (MCSNAH1r), EC 3.5.4.1
   5-Methylcytosine + H2O + H+ => Ammonium + Thymine  (cytoplasm)
   Genes: ERR2221399.contigs.RAST.CDS.4137 or ERR2221399.contigs.RAST.CDS.899

7. Thymidine Phosphorylase (TMDPP), EC 2.4.2.2, 2.4.2.4
   phosphate + Thymidine <=> 2-Deoxy-D-ribose 1-phosphate + Thymine  (cytoplasm)
   Genes: ERR2221399.contigs.RAST.CDS.3802

8. 5-Nucleotidase (UMP) (NTD2), EC 3.1.3.5
   H2O + UMP => phosphate + Uridine  (cytoplasm)
   Genes: ERR2221399.contigs.RAST.CDS.1684 or ERR2221399.contigs.RAST.CDS.2737

9. 5-Nucleotidase (dCMP) (NTD3), EC 3.1.3.5, 3.1.3.89
   dCMP + H2O => Deoxycytidine + phosphate  (cytoplasm)
   Genes: ERR2221399.contigs.RAST.CDS.2737 or ERR2221399.contigs.RAST.CDS.1684

10. Deoxycytidine Deaminase (DCYTD), EC 3.5.4.5
   Deoxycytidine + H2O + H+ => Deoxyuridine + Ammonium  (cytoplasm)
   Genes: ERR2221399.contigs.RAST.CDS.1416

11. 5-Nucleotidase (CMP) (NTD4), EC 3.1.3.5, 3.1.3.91
   CMP + H2O => Cytidine + phosphate  (cytoplasm)
   Genes: ERR2221399.contigs.RAST.CDS.2737 or ERR2221399.contigs.RAST.CDS.1684

12. Cytidine Deaminase (CYTD), EC 3.5.4.5
   Cytidine + H2O + H+ => Ammonium + Uridine  (cytoplasm)
   Genes: ERR2221399.contigs.RAST.CDS.1416

13. 5-Nucleotidase (dTMP) (NTD5), EC 3.1.3.35, 3.1.3.5, 3.1.3.89
   dTMP + H2O => phosphate + Thymidine  (cytoplasm)
   Genes: ERR2221399.contigs.RAST.CDS.2737 or ERR2221399.contigs.RAST.CDS.1684

14. B-Ureidopropionase (UPPN), EC 3.5.1.6
   N-carbamoyl-beta-alaninate + H2O + 2 H+ => beta-alanine + CO2 + Ammonium  (cytoplasm)
   Genes: ERR2221399.contigs.RAST.CDS.201 or ERR2221399.contigs.RAST.CDS.998